Chorismate biosynthesis in Corynebacterium canis

Class: Metabolic intermediate biosynthesis. Proteins placed by automatic annotation (unreviewed entries).

Sub-pathway: chorismate from D-erythrose 4-phosphate and phosphoenolpyruvate
Step 1 of 7: 3-deoxy-7-phosphoheptulonate synthase (EC 2.5.1.54). Genes: FRX94_01850 (A0A5C5URM9)
  D-erythrose 4-phosphate + phosphoenolpyruvate + H2O = 7-phospho-2-dehydro-3-deoxy-D-arabino-heptonate + phosphate [RHEA:14717]
Step 2 of 7: 3-dehydroquinate synthase (EC 4.2.3.4). Genes: aroB (FRX94_09165, A0A5C5UEG9)
  7-phospho-2-dehydro-3-deoxy-D-arabino-heptonate = 3-dehydroquinate + phosphate [RHEA:21968]
Step 3 of 7: 3-dehydroquinate dehydratase (EC 4.2.1.10). Genes: aroQ (FRX94_09160, A0A5C5UEV0)
  3-dehydroquinate = 3-dehydroshikimate + H2O [RHEA:21096]
Step 4 of 7: shikimate dehydrogenase (NADP(+)) (EC 1.1.1.25). Genes: FRX94_09185 (A0A5C5UE45)
  shikimate + NADP(+) = 3-dehydroshikimate + NADPH + H(+) [RHEA:17737]
Step 5 of 7: shikimate kinase (EC 2.7.1.71). Genes: aroK (FRX94_09170, A0A5C5UD54)
  shikimate + ATP = 3-phosphoshikimate + ADP + H(+) [RHEA:13121]
Step 6 of 7: 3-phosphoshikimate 1-carboxyvinyltransferase (EC 2.5.1.19). Genes: aroA (FRX94_03990, A0A5C5UM14)
  3-phosphoshikimate + phosphoenolpyruvate = 5-O-(1-carboxyvinyl)-3-phosphoshikimate + phosphate [RHEA:21256]
Step 7 of 7: chorismate synthase (EC 4.2.3.5). Genes: aroC (FRX94_09175, A0A5C5UF54)
  5-O-(1-carboxyvinyl)-3-phosphoshikimate = chorismate + phosphate [RHEA:21020]
